Organism: Streptomyces oceani. Proteins placed by automatic annotation (unreviewed entries).

Sub-pathway: ppGpp from GTP
Step 1 of 2: GTP diphosphokinase (EC 2.7.6.5). Genes: AN216_18840 (A0A1E7JYL7)
  GTP + ATP = guanosine 3'-diphosphate 5'-triphosphate + AMP [RHEA:22088]

Pathway: ppGpp biosynthesis (purine metabolism) in Streptomyces oceani.
